# Glycine, serine and threonine metabolism - Oreochromis niloticus (Nile tilapia)
KEGG pathway onl00260
Organism: Oreochromis niloticus (Nile tilapia) (Eukaryotes > Animals > Fishes > other Teleostei)
Projected from a reference pathway through KEGG orthologs, so not all of it need apply to this organism.
Class: Metabolism > Amino acid metabolism

Serine is derived from 3-phospho-D-glycerate, an intermediate of glycolysis, and glycine is derived from serine. Threonine is an essential amino acid, which animals cannot synthesize. In bacteria and plants, threonine is derived from aspartate.

Serine biosynthesis, glycerate-3P => serine (module M00020, complete in this genome)
Step 1: 3-Phospho-D-glycerate <=> 3-Phosphonooxypyruvate. 3-Phospho-D-glycerate + NAD+ <=> 3-Phosphonooxypyruvate + NADH + H+ (R01513, EC 1.1.1.95). Catalysed by D-3-phosphoglycerate dehydrogenase / 2-oxoglutarate reductase: phgdh (100697876).
Step 2: 3-Phosphonooxypyruvate <=> O-Phospho-L-serine. O-Phospho-L-serine + 2-Oxoglutarate <=> 3-Phosphonooxypyruvate + L-Glutamate (R04173, EC 2.6.1.52). Catalysed by phosphoserine aminotransferase: psat1 (100695776).
Step 3: O-Phospho-L-serine => L-Serine. O-Phospho-L-serine + H2O <=> L-Serine + Orthophosphate (R00582, EC 3.1.3.3). Catalysed by phosphoserine phosphatase: psph (100692498).

Betaine biosynthesis, choline => betaine (module M00555, complete in this genome)
Step 1: Choline => Betaine aldehyde. Choline + Acceptor <=> Betaine aldehyde + Reduced acceptor (R01025, EC 1.1.99.1). Catalysed by choline dehydrogenase: chdh (100711832).
Step 2: Betaine aldehyde => Betaine. Betaine aldehyde + NAD+ + H2O <=> Betaine + NADH + 2 H+ (R02565, EC 1.2.1.8). Catalysed by aldehyde dehydrogenase family 7 member A1: aldh7a1 (100699093). Alternatively: Betaine aldehyde + NADP+ + H2O <=> Betaine + NADPH + 2 H+ (R02566, EC 1.2.1.8). Catalysed by aldehyde dehydrogenase family 7 member A1: aldh7a1.

Glycine cleavage system (module M00621, complete in this genome)
Step 1: Glycine + Lipoylprotein <=> [Protein]-S8-aminomethyldihydrolipoyllysine + CO2 (R03425, EC 1.4.4.2). Catalysed by glycine cleavage system P protein (glycine dehydrogenase): gldc (100692106).
Step 2: [Protein]-S8-aminomethyldihydrolipoyllysine + Tetrahydrofolate <=> Dihydrolipoylprotein + 5,10-Methylenetetrahydrofolate + Ammonia (R04125, EC 2.1.2.10). Catalysed by glycine cleavage system T protein (aminomethyltransferase): amt (100709695).
Step 3: Dihydrolipoylprotein => Lipoylprotein. Dihydrolipoylprotein + NAD+ <=> Lipoylprotein + NADH + H+ (R03815, EC 1.8.1.4). Catalysed by dihydrolipoyl dehydrogenase: dld (100705559).
Step 4: From the substrate of step 2: Glycine + Tetrahydrofolate => Ammonia + 5,10-Methylenetetrahydrofolate. Glycine + Tetrahydrofolate + NAD+ <=> 5,10-Methylenetetrahydrofolate + Ammonia + CO2 + NADH + H+ (R01221, EC 1.4.1.27). Catalysed by glycine cleavage system P protein (glycine dehydrogenase): gldc; dihydrolipoyl dehydrogenase: dld; glycine cleavage system T protein (aminomethyltransferase): amt; glycine cleavage system H protein: 100702337, gcshb (100712533).

Betaine metabolism, animals, betaine => glycine (module M00974, complete in this genome)
Step 1: Betaine => N,N-Dimethylglycine. Betaine + L-Homocysteine <=> N,N-Dimethylglycine + L-Methionine (R02821, EC 2.1.1.5). Catalysed by betaine-homocysteine S-methyltransferase: bhmt (100704302), 100705166, 100705436.
Step 2: N,N-Dimethylglycine => Sarcosine. N,N-Dimethylglycine + Tetrahydrofolate + Electron-transferring flavoprotein <=> Sarcosine + 5,10-Methylenetetrahydrofolate + Reduced electron-transferring flavoprotein (R01565, EC 1.5.8.4). Catalysed by dimethylglycine dehydrogenase: dmgdh (100707764).
Step 3: Sarcosine => Glycine. Sarcosine + Tetrahydrofolate + Electron-transferring flavoprotein <=> Glycine + 5,10-Methylenetetrahydrofolate + Reduced electron-transferring flavoprotein (R00611, EC 1.5.8.3). Catalysed by sarcosine dehydrogenase: sardh (100708425).

Cysteine biosynthesis, homocysteine + serine => cysteine (module M00338, complete in this genome)
Step 1: L-Serine + L-Homocysteine => L-Cystathionine. L-Serine + L-Homocysteine <=> L-Cystathionine + H2O (R01290, EC 4.2.1.22). Catalysed by cystathionine beta-synthase: 100707752.
Step 2: L-Cystathionine <=> L-Cysteine. L-Cystathionine + H2O <=> L-Cysteine + Ammonia + 2-Oxobutanoate (R01001, EC 4.4.1.1). Catalysed by cystathionine gamma-lyase: cth (100710175).

Creatine pathway (module M00047, complete in this genome)
Step 1: L-Arginine => Guanidinoacetate. L-Arginine + Glycine <=> L-Ornithine + Guanidinoacetate (R00565, EC 2.1.4.1). Catalysed by glycine amidinotransferase: gatm (100689888).
Step 2: Guanidinoacetate => Creatine. S-Adenosyl-L-methionine + Guanidinoacetate <=> S-Adenosyl-L-homocysteine + Creatine (R01883, EC 2.1.1.2). Catalysed by guanidinoacetate N-methyltransferase: gamt (100693706).
Step 3: Creatine => Phosphocreatine. ATP + Creatine <=> ADP + Phosphocreatine (R01881, EC 2.7.3.2). Catalysed by creatine kinase: ckba (100696187), 100699354, 100703906, 100706419, ckmt2a (100709269); creatine kinase M-type: zgc:172076 (100698694), ckma (100701380), ckmb (100702938).
Step 4: Phosphocreatine => Creatinine. Phosphocreatine <=> Creatinine + Orthophosphate (R07420). Non-enzymatic.

Betaine degradation, bacteria, betaine => pyruvate (module M00975, partly present)
Step 1: Betaine => N,N-Dimethylglycine. Reaction R13016. No gene is listed for this step.
Step 2: N,N-Dimethylglycine => Sarcosine. Reaction R01565 (dmgdh), as in step 2 of module M00974.
Step 3: Sarcosine => Glycine. Sarcosine + H2O + Oxygen <=> Glycine + Formaldehyde + Hydrogen peroxide (R00610, EC 1.5.3.1). Catalysed by sarcosine oxidase / L-pipecolate oxidase: pipox (100701779).
Step 4: Glycine <=> L-Serine. 5,10-Methylenetetrahydrofolate + Glycine + H2O <=> Tetrahydrofolate + L-Serine (R00945, EC 2.1.2.1). Catalysed by glycine hydroxymethyltransferase: 100690586, 100691894, shmt2 (100695852), shmt1 (100703155).
Step 5: L-Serine => Pyruvate. L-Serine <=> Pyruvate + Ammonia (R00220, EC 4.3.1.17, 4.3.1.19). Catalysed by threonine dehydratase: 100696142; L-serine/L-threonine ammonia-lyase: sdsl (100705758), sds (100707808).

Further reactions
* L-Threonine <=> Glycine. L-Threonine <=> Glycine + Acetaldehyde (R00751, EC 4.1.2.48). Catalysed by threonine aldolase: tha1 (100693061).
* Glycine => Glyoxylate. Glycine + H2O + Oxygen <=> Glyoxylate + Ammonia + Hydrogen peroxide (R00366, EC 1.4.3.3). Catalysed by D-amino-acid oxidase: dao (100707832).
* Glycine <=> Sarcosine. S-Adenosyl-L-methionine + Glycine <=> S-Adenosyl-L-homocysteine + Sarcosine (R00367, EC 2.1.1.20). Catalysed by glycine N-methyltransferase: gnmt (100706279).
* Glycine <=> L-2-Amino-3-oxobutanoic acid. Acetyl-CoA + Glycine <=> CoA + L-2-Amino-3-oxobutanoic acid (R00371, EC 2.3.1.29). Catalysed by glycine C-acetyltransferase: gcat (100711100).
* Aminoacetone => Methylglyoxal. Aminoacetone + H2O + Oxygen <=> Methylglyoxal + Ammonia + Hydrogen peroxide (R02529, EC 1.4.3.21, 1.4.3.4). Catalysed by monoamine oxidase: si:ch211-127i16.2 (100706625), 100711847, 102077099, 109197600; primary-amine oxidase: aoc2 (100705916).
* Glycine <=> Glyoxylate. Glycine + 2-Oxoglutarate <=> Glyoxylate + L-Glutamate (R00372, EC 2.6.1.44). Catalysed by alanine-glyoxylate transaminase / (R)-3-amino-2-methylpropionate-pyruvate transaminase: agxt2 (100701752), 100702026; alanine-glyoxylate transaminase / serine-glyoxylate transaminase / serine-pyruvate transaminase: agxta (100695998), agxtb (100707770).
* Glycine => 5-Aminolevulinate. Succinyl-CoA + Glycine <=> 5-Aminolevulinate + CoA + CO2 (R00830, EC 2.3.1.37). Catalysed by 5-aminolevulinate synthase: alas1 (100692207), alas2 (100697245).
* Glycine <=> L-Allothreonine. L-Allothreonine <=> Glycine + Acetaldehyde (R06171, EC 4.1.2.48). Catalysed by threonine aldolase: tha1.
* L-Threonine => 2-Oxobutanoate. L-Threonine <=> 2-Oxobutanoate + Ammonia (R00996, EC 4.3.1.19). Catalysed by threonine dehydratase: 100696142; L-serine/L-threonine ammonia-lyase: sdsl, sds.
* L-Threonine => L-2-Amino-3-oxobutanoic acid. L-Threonine + NAD+ <=> L-2-Amino-3-oxobutanoic acid + NADH + H+ (R01465, EC 1.1.1.103). Catalysed by threonine 3-dehydrogenase: tdh (100693291), tdh2 (100702806), 100711012.
* L-Serine <=> Hydroxypyruvate. L-Serine + Pyruvate <=> Hydroxypyruvate + L-Alanine (R00585, EC 2.6.1.51). Catalysed by alanine-glyoxylate transaminase / serine-glyoxylate transaminase / serine-pyruvate transaminase: agxta, agxtb.
* L-Serine <=> Glycine. L-Serine + Glyoxylate <=> Hydroxypyruvate + Glycine (R00588, EC 2.6.1.45). Catalysed by alanine-glyoxylate transaminase / serine-glyoxylate transaminase / serine-pyruvate transaminase: agxta, agxtb.
* D-Serine <=> Pyruvate. D-Serine <=> Pyruvate + Ammonia (R00221, EC 4.3.1.18). Catalysed by D-serine ammonia-lyase: 100695081, 100700781.
* L-Serine => L-Cysteine. L-Serine + Hydrogen sulfide <=> L-Cysteine + H2O (R00891, EC 4.2.1.22). Catalysed by cystathionine beta-synthase: 100707752.
* D-Glycerate <=> Hydroxypyruvate. D-Glycerate + NAD+ <=> Hydroxypyruvate + NADH + H+ (R01388, EC 1.1.1.81). Catalysed by glyoxylate/hydroxypyruvate reductase: grhprb (100699147), grhpra (100707614).
* D-Glycerate <=> Hydroxypyruvate. D-Glycerate + NADP+ <=> Hydroxypyruvate + NADPH + H+ (R01392, EC 1.1.1.79, 1.1.1.81). Catalysed by glyoxylate/hydroxypyruvate reductase: grhprb, grhpra.
* D-Glycerate => 2-Phospho-D-glycerate. D-Glycerate + ATP <=> 2-Phospho-D-glycerate + ADP (R08572, EC 2.7.1.165). Catalysed by glycerate 2-kinase: glyctk (100698763).
* 2-Phospho-D-glycerate <=> 3-Phospho-D-glycerate (R01518, EC 5.4.2.11). Catalysed by 2,3-bisphosphoglycerate-dependent phosphoglycerate mutase: pgam1b (100534541), pgam2 (100691625), 100692737; bisphosphoglycerate/phosphoglycerate mutase: bpgm (100708072).

Compounds on the reference map, across all species
CO2; Ammonia; Pyruvate; Glycine; Glyoxylate; L-Aspartate; L-Serine; L-Tryptophan; L-Cysteine; Tetrahydrofolate; 2-Oxobutanoate; Choline; 5,10-Methylenetetrahydrofolate; Hydroxypyruvate; L-Threonine; 3-Phospho-D-glycerate; Sarcosine; D-Glycerate; L-Homoserine; Creatine; 5-Aminolevulinate; L-Aspartate 4-semialdehyde; Methylglyoxal; Betaine aldehyde; Guanidinoacetate; 2-Phospho-D-glycerate; Betaine; D-Serine; 1,3-Diaminopropane; O-Phospho-L-serine; N,N-Dimethylglycine; O-Phospho-L-homoserine; [Protein]-S8-aminomethyldihydrolipoyllysine; Aminoacetone; Lipoylprotein; L-Cystathionine; Phosphatidylserine; Dihydrolipoylprotein; 4-Phospho-L-aspartate; (R)-1-Aminopropan-2-ol; 3-Phosphonooxypyruvate; L-2,4-Diaminobutanoate; L-2-Amino-3-oxobutanoic acid; L-Allothreonine; Ectoine; N(gamma)-Acetyldiaminobutyrate; 5-Hydroxyectoine; N(alpha)-Acetyl-L-2,4-diaminobutyrate

Modules complete in this genome
* Serine biosynthesis, glycerate-3P => serine (M00020)
* Cysteine biosynthesis, homocysteine + serine => cysteine (M00338)
* Creatine pathway (M00047)
* Betaine biosynthesis, choline => betaine (M00555)
* Glycine cleavage system (M00621)
* Betaine metabolism, animals, betaine => glycine (M00974)

Related pathways
* Glycolysis / Gluconeogenesis; Citrate cycle (TCA cycle); Purine metabolism; Alanine, aspartate and glutamate metabolism; Cysteine and methionine metabolism; Valine, leucine and isoleucine biosynthesis; Arginine and proline metabolism; D-Amino acid metabolism; Glycerophospholipid metabolism; Sphingolipid metabolism; Pyruvate metabolism; Glyoxylate and dicarboxylate metabolism; Propanoate metabolism; Porphyrin metabolism; Sulfur metabolism
